A KEGG organism pathway
Organism: Yersinia kristensenii (Prokaryotes > Bacteria > Enterobacteria > Yersinia)
Genes are placed on KEGG's reference pathway by orthology. The organism may not use every step.

Reaction sequence 1 (genes listed for only part of it)
1. Palmitoyl-CoA => trans-Hexadec-2-enoyl-CoA. Palmitoyl-CoA + FAD <=> trans-Hexadec-2-enoyl-CoA + FADH2 (R01279, EC 1.3.99.-). Catalysed by acyl-CoA dehydrogenase: HRD70_21745.
2. trans-Hexadec-2-enoyl-CoA <=> (S)-3-Hydroxyhexadecanoyl-CoA. (S)-3-Hydroxyhexadecanoyl-CoA <=> trans-Hexadec-2-enoyl-CoA + H2O (R04738, EC 4.2.1.17). Catalysed by 3-hydroxyacyl-CoA dehydrogenase / enoyl-CoA hydratase / 3-hydroxybutyryl-CoA epimerase: fadJ (HRD70_11320); 3-hydroxyacyl-CoA dehydrogenase / enoyl-CoA hydratase / 3-hydroxybutyryl-CoA epimerase / enoyl-CoA isomerase: fadB (HRD70_05905).
3. (S)-3-Hydroxyhexadecanoyl-CoA <=> 3-Oxopalmitoyl-CoA. (S)-3-Hydroxyhexadecanoyl-CoA + NAD+ <=> 3-Oxopalmitoyl-CoA + NADH + H+ (R04737, EC 1.1.1.35). Catalysed by 3-hydroxyacyl-CoA dehydrogenase / enoyl-CoA hydratase / 3-hydroxybutyryl-CoA epimerase: fadJ; 3-hydroxyacyl-CoA dehydrogenase / enoyl-CoA hydratase / 3-hydroxybutyryl-CoA epimerase / enoyl-CoA isomerase: fadB.
4. 3-Oxopalmitoyl-CoA <=> Tetradecanoyl-CoA + Acetyl-CoA. Tetradecanoyl-CoA + Acetyl-CoA <=> CoA + 3-Oxopalmitoyl-CoA (R03991, EC 2.3.1.16). Catalysed by acetyl-CoA acyltransferase: fadA (HRD70_05900), fadI (HRD70_11315).
5. Tetradecanoyl-CoA => trans-Tetradec-2-enoyl-CoA. Tetradecanoyl-CoA + FAD <=> trans-Tetradec-2-enoyl-CoA + FADH2 (R03990, EC 1.3.99.-). Catalysed by acyl-CoA dehydrogenase: HRD70_21745.
6. trans-Tetradec-2-enoyl-CoA <=> (S)-3-Hydroxytetradecanoyl-CoA. (S)-3-Hydroxytetradecanoyl-CoA <=> trans-Tetradec-2-enoyl-CoA + H2O (R04740, EC 4.2.1.17). Catalysed by 3-hydroxyacyl-CoA dehydrogenase / enoyl-CoA hydratase / 3-hydroxybutyryl-CoA epimerase: fadJ; 3-hydroxyacyl-CoA dehydrogenase / enoyl-CoA hydratase / 3-hydroxybutyryl-CoA epimerase / enoyl-CoA isomerase: fadB.
7. (S)-3-Hydroxytetradecanoyl-CoA <=> 3-Oxotetradecanoyl-CoA. (S)-3-Hydroxytetradecanoyl-CoA + NAD+ <=> 3-Oxotetradecanoyl-CoA + NADH (R04739, EC 1.1.1.35). Catalysed by 3-hydroxyacyl-CoA dehydrogenase / enoyl-CoA hydratase / 3-hydroxybutyryl-CoA epimerase: fadJ; 3-hydroxyacyl-CoA dehydrogenase / enoyl-CoA hydratase / 3-hydroxybutyryl-CoA epimerase / enoyl-CoA isomerase: fadB.
8. 3-Oxotetradecanoyl-CoA <=> Lauroyl-CoA + Acetyl-CoA. Lauroyl-CoA + Acetyl-CoA <=> CoA + 3-Oxotetradecanoyl-CoA (R03858, EC 2.3.1.16). Catalysed by acetyl-CoA acyltransferase: fadA, fadI.
9. Lauroyl-CoA => 2-trans-Dodecenoyl-CoA. Lauroyl-CoA + FAD <=> 2-trans-Dodecenoyl-CoA + FADH2 (R03857, EC 1.3.99.-). Catalysed by acyl-CoA dehydrogenase: HRD70_21745.
10. 2-trans-Dodecenoyl-CoA <=> (S)-3-Hydroxydodecanoyl-CoA. (S)-3-Hydroxydodecanoyl-CoA <=> 2-trans-Dodecenoyl-CoA + H2O (R04170, EC 4.2.1.17). Catalysed by 3-hydroxyacyl-CoA dehydrogenase / enoyl-CoA hydratase / 3-hydroxybutyryl-CoA epimerase: fadJ; 3-hydroxyacyl-CoA dehydrogenase / enoyl-CoA hydratase / 3-hydroxybutyryl-CoA epimerase / enoyl-CoA isomerase: fadB.
11. (S)-3-Hydroxydodecanoyl-CoA <=> 3-Oxododecanoyl-CoA. (S)-3-Hydroxydodecanoyl-CoA + NAD+ <=> 3-Oxododecanoyl-CoA + NADH + H+ (R04741, EC 1.1.1.35). Catalysed by 3-hydroxyacyl-CoA dehydrogenase / enoyl-CoA hydratase / 3-hydroxybutyryl-CoA epimerase: fadJ; 3-hydroxyacyl-CoA dehydrogenase / enoyl-CoA hydratase / 3-hydroxybutyryl-CoA epimerase / enoyl-CoA isomerase: fadB.
12. 3-Oxododecanoyl-CoA <=> Decanoyl-CoA + Acetyl-CoA. Decanoyl-CoA + Acetyl-CoA <=> CoA + 3-Oxododecanoyl-CoA (R04742, EC 2.3.1.16). Catalysed by acetyl-CoA acyltransferase: fadA, fadI.
13. Decanoyl-CoA => trans-Dec-2-enoyl-CoA. Decanoyl-CoA + FAD <=> trans-Dec-2-enoyl-CoA + FADH2 (R04754, EC 1.3.99.-). Catalysed by acyl-CoA dehydrogenase: HRD70_21745.
14. trans-Dec-2-enoyl-CoA <=> (S)-Hydroxydecanoyl-CoA. (S)-Hydroxydecanoyl-CoA <=> trans-Dec-2-enoyl-CoA + H2O (R04744, EC 4.2.1.17). Catalysed by 3-hydroxyacyl-CoA dehydrogenase / enoyl-CoA hydratase / 3-hydroxybutyryl-CoA epimerase: fadJ; 3-hydroxyacyl-CoA dehydrogenase / enoyl-CoA hydratase / 3-hydroxybutyryl-CoA epimerase / enoyl-CoA isomerase: fadB.
15. (S)-Hydroxydecanoyl-CoA <=> 3-Oxodecanoyl-CoA. Reaction R04743. No gene is listed for this step.
16. 3-Oxodecanoyl-CoA <=> Octanoyl-CoA + Acetyl-CoA. Octanoyl-CoA + Acetyl-CoA <=> CoA + 3-Oxodecanoyl-CoA (R03778, EC 2.3.1.16). Catalysed by acetyl-CoA acyltransferase: fadA, fadI.
17. Octanoyl-CoA => trans-Oct-2-enoyl-CoA. Octanoyl-CoA + FAD <=> trans-Oct-2-enoyl-CoA + FADH2 (R03777, EC 1.3.99.-). Catalysed by acyl-CoA dehydrogenase: HRD70_21745.
18. trans-Oct-2-enoyl-CoA <=> (S)-3-Hydroxyoctanoyl-CoA. (S)-3-Hydroxyoctanoyl-CoA <=> trans-Oct-2-enoyl-CoA + H2O (R04746, EC 4.2.1.17). Catalysed by 3-hydroxyacyl-CoA dehydrogenase / enoyl-CoA hydratase / 3-hydroxybutyryl-CoA epimerase: fadJ; 3-hydroxyacyl-CoA dehydrogenase / enoyl-CoA hydratase / 3-hydroxybutyryl-CoA epimerase / enoyl-CoA isomerase: fadB.
19. (S)-3-Hydroxyoctanoyl-CoA <=> 3-Oxooctanoyl-CoA. (S)-3-Hydroxyoctanoyl-CoA + NAD+ <=> 3-Oxooctanoyl-CoA + NADH + H+ (R04745, EC 1.1.1.35). Catalysed by 3-hydroxyacyl-CoA dehydrogenase / enoyl-CoA hydratase / 3-hydroxybutyryl-CoA epimerase: fadJ; 3-hydroxyacyl-CoA dehydrogenase / enoyl-CoA hydratase / 3-hydroxybutyryl-CoA epimerase / enoyl-CoA isomerase: fadB.
20. 3-Oxooctanoyl-CoA <=> Hexanoyl-CoA + Acetyl-CoA. Hexanoyl-CoA + Acetyl-CoA <=> CoA + 3-Oxooctanoyl-CoA (R04747, EC 2.3.1.16). Catalysed by acetyl-CoA acyltransferase: fadA, fadI.
21. Hexanoyl-CoA => trans-Hex-2-enoyl-CoA. Hexanoyl-CoA + FAD <=> trans-Hex-2-enoyl-CoA + FADH2 (R04751, EC 1.3.99.-). Catalysed by acyl-CoA dehydrogenase: HRD70_21745.
22. trans-Hex-2-enoyl-CoA <=> (S)-Hydroxyhexanoyl-CoA. (S)-Hydroxyhexanoyl-CoA <=> trans-Hex-2-enoyl-CoA + H2O (R04749, EC 4.2.1.17). Catalysed by 3-hydroxyacyl-CoA dehydrogenase / enoyl-CoA hydratase / 3-hydroxybutyryl-CoA epimerase: fadJ; 3-hydroxyacyl-CoA dehydrogenase / enoyl-CoA hydratase / 3-hydroxybutyryl-CoA epimerase / enoyl-CoA isomerase: fadB.
23. (S)-Hydroxyhexanoyl-CoA <=> 3-Oxohexanoyl-CoA. (S)-Hydroxyhexanoyl-CoA + NAD+ <=> 3-Oxohexanoyl-CoA + NADH + H+ (R04748, EC 1.1.1.35). Catalysed by 3-hydroxyacyl-CoA dehydrogenase / enoyl-CoA hydratase / 3-hydroxybutyryl-CoA epimerase: fadJ; 3-hydroxyacyl-CoA dehydrogenase / enoyl-CoA hydratase / 3-hydroxybutyryl-CoA epimerase / enoyl-CoA isomerase: fadB.
24. 3-Oxohexanoyl-CoA <=> Butanoyl-CoA + Acetyl-CoA. Acetyl-CoA + Butanoyl-CoA <=> CoA + 3-Oxohexanoyl-CoA (R01177, EC 2.3.1.16, 2.3.1.9). Catalysed by acetyl-CoA C-acetyltransferase: HRD70_02615; acetyl-CoA acyltransferase: fadA, fadI.
25. Butanoyl-CoA => Crotonoyl-CoA. Butanoyl-CoA + FAD <=> FADH2 + Crotonoyl-CoA (R01175, EC 1.3.99.-). Catalysed by acyl-CoA dehydrogenase: HRD70_21745.
26. Crotonoyl-CoA <=> (S)-3-Hydroxybutanoyl-CoA. (S)-3-Hydroxybutanoyl-CoA <=> Crotonoyl-CoA + H2O (R03026, EC 4.2.1.17). Catalysed by 3-hydroxyacyl-CoA dehydrogenase / enoyl-CoA hydratase / 3-hydroxybutyryl-CoA epimerase: fadJ; 3-hydroxyacyl-CoA dehydrogenase / enoyl-CoA hydratase / 3-hydroxybutyryl-CoA epimerase / enoyl-CoA isomerase: fadB.
27. (S)-3-Hydroxybutanoyl-CoA <=> Acetoacetyl-CoA. (S)-3-Hydroxybutanoyl-CoA + NAD+ <=> Acetoacetyl-CoA + NADH + H+ (R01975, EC 1.1.1.35). Catalysed by 3-hydroxyacyl-CoA dehydrogenase / enoyl-CoA hydratase / 3-hydroxybutyryl-CoA epimerase: fadJ; 3-hydroxyacyl-CoA dehydrogenase / enoyl-CoA hydratase / 3-hydroxybutyryl-CoA epimerase / enoyl-CoA isomerase: fadB.
28. Acetoacetyl-CoA <=> Acetyl-CoA. 2 Acetyl-CoA <=> CoA + Acetoacetyl-CoA (R00238, EC 2.3.1.16, 2.3.1.9). Catalysed by acetyl-CoA C-acetyltransferase: HRD70_02615; acetyl-CoA acyltransferase: fadA, fadI.

Further reactions
- Hexadecanoic acid <=> Palmitoyl-CoA. ATP + Hexadecanoic acid + CoA <=> AMP + Palmitoyl-CoA + Diphosphate (R01280, EC 6.2.1.3). Catalysed by long-chain-fatty-acid---CoA ligase: HRD70_08205, fadD (HRD70_16670).
- (S)-3-Hydroxybutanoyl-CoA <=> (R)-3-Hydroxybutanoyl-CoA (R03276, EC 5.1.2.3). Catalysed by 3-hydroxyacyl-CoA dehydrogenase / enoyl-CoA hydratase / 3-hydroxybutyryl-CoA epimerase: fadJ; 3-hydroxyacyl-CoA dehydrogenase / enoyl-CoA hydratase / 3-hydroxybutyryl-CoA epimerase / enoyl-CoA isomerase: fadB.
- Acyl-carrier protein + Long-chain fatty acid <=> Long-chain acyl-[acyl-carrier protein]. ATP + Long-chain fatty acid + Acyl-carrier protein <=> AMP + Diphosphate + Long-chain acyl-[acyl-carrier protein] (R01406, EC 6.2.1.20). Catalysed by acyl-[acyl-carrier-protein]-phospholipid O-acyltransferase / long-chain-fatty-acid--[acyl-carrier-protein] ligase: aas (HRD70_00210).
- cis,cis-3,6-Dodecadienoyl-CoA <=> trans,cis-Lauro-2,6-dienoyl-CoA (R04756, EC 5.3.3.8). Catalysed by 3-hydroxyacyl-CoA dehydrogenase / enoyl-CoA hydratase / 3-hydroxybutyryl-CoA epimerase / enoyl-CoA isomerase: fadB.
- Primary alcohol <=> Aldehyde. Primary alcohol + NAD+ <=> Aldehyde + NADH + H+ (R00623, EC 1.1.1.1). Catalysed by S-(hydroxymethyl)glutathione dehydrogenase / alcohol dehydrogenase: HRD70_19070; acetaldehyde dehydrogenase / alcohol dehydrogenase: adhE (HRD70_16035).
- Aldehyde <=> Fatty acid. Aldehyde + NAD+ + H2O <=> Fatty acid + NADH + H+ (R00631, EC 1.2.1.3). Catalysed by aldehyde dehydrogenase (NAD+): HRD70_13195.

Name of this pathway: Fatty acid degradation - Yersinia kristensenii
KEGG pathway yki00071
Class: Metabolism > Lipid metabolism

Modules complete in this genome
- beta-Oxidation, acyl-CoA synthesis (M00086)
- beta-Oxidation (M00087)
